Organism: Mus musculus (translated from human by orthology)
Evidence: text mining, prediction, high-throughput screens or automatic expansion of pathway diagrams; not curated as such by hand

Text-mined or predicted regulation:
Cebpb (CCAAT/enhancer-binding protein beta) induces transcription of [this gene product] [ENCODE-distal, ExTRI, GEREDB; PMID 12665576, 18512730, 19489038]
Egr1 (Early growth response protein 1) induces transcription of [this gene product] [GEREDB; PMID 17257596]
Transcription factors without a cited paper, each regulates transcription of [this gene product]: Batf, Bcl11a, Ebf1, Ep300, Irf4, Mef2a, Pax5, Rad21, Tbp, Tcf12 [ENCODE-distal]; Cebpa [JASPAR, PAZAR, DoRothEA confidence C]; Ctcf [ENCODE-distal, PAZAR, DoRothEA confidence D]; Gata3, Hnf4a, Stat1, Tfap2c, Tp53 [PAZAR, DoRothEA confidence D]; Spi1 [ARACNe-GTEx, ENCODE-distal, ENCODE-proximal, HOCOMOCO, PAZAR, DoRothEA confidence B]
Transcription factors without a cited paper, each induces transcription of [this gene product]: Jun [TFactS, TRRD, DoRothEA confidence D]

Target: Bcl2a1d
Identifier: O55179